A KEGG organism pathway
Organism: Mycobacterium hainanense (Prokaryotes > Bacteria > Actinomycetota > Mycobacterium)
Derived from the reference map by orthology, which does not show that the pathway is active here.
Only part of this genome's gene assignments is listed here.

Genes:
ligA (ACEL92_18930): DNA ligase (NAD+) [K01972; EC 6.5.1.2]
polA (ACEL92_15215): DNA polymerase I [K02335; EC 2.7.7.7]
nth (ACEL92_02485): endonuclease III [K10773; EC 3.2.2.-, 4.2.99.18]

This pathway is Base excision repair - Mycobacterium hainanense.
KEGG pathway mhaf03410
Class: Genetic Information Processing > Replication and repair

Base excision repair (BER) is the predominant DNA damage repair pathway for the processing of small base lesions, derived from oxidation and alkylation damages. BER is normally defined as DNA repair initiated by lesion-specific DNA glycosylases and completed by either of the two sub-pathways: short-patch BER where only one nucleotide is replaced and long-patch BER where 2-13 nucleotides are replaced. Each sub-pathway of BER relies on the formation of protein complexes that assemble at the site of the DNA lesion and facilitate repair in a coordinated fashion. This process of complex formation appears to provide an increase in specificity and efficiency to the BER pathway, thereby facilitating the maintenance of genome integrity by preventing the accumulation of highly toxic repair intermediates.
